Alanine and Aspartate Metabolism in Vibrio natriegens NBRC 15636 = ATCC 14048 = DSM 759
Subsystem of model_VN_M9_vio-fad (27410/group-assignment-2021-group_1_vibrio_natriegens_2021), a genome-scale metabolic model of Vibrio natriegens NBRC 15636 = ATCC 14048 = DSM 759. It holds 10 reactions and 13 genes.
The model file names no subsystems; reactions are grouped by the subsystem or pathway that their identifiers have in BiGG, VMH, KEGG or MetaCyc, so a group may be only a fragment of its pathway.

1. Alanine racemase (ALAR), EC 5.1.1.1
   L-Alanine ⇌ D-Alanine  (cytosol)
   Genes: WP_020334606.1

2. D-Amino acid dehydrogenase (DAAD), EC 1.4.99.1
   D-Alanine + FAD + H2O → FADH2 + Ammonium + Pyruvate  (cytosol)
   Genes: WP_020333659.1

3. L-alanine transaminase (ALATA_L), EC 2.6.1.2
   2-Oxoglutarate + L-Alanine ⇌ L-Glutamate + Pyruvate  (cytosol)
   Genes: WP_014231230.1 or WP_031334744.1

4. Aspartate transaminase (ASPTA), EC 2.6.1.1
   2-Oxoglutarate + L-Aspartate ⇌ L-Glutamate + Oxaloacetate  (cytosol)
   Genes: WP_014232358.1 or WP_020333866.1 or WP_020334368.1 or WP_031334744.1

5. E L-alanine-alpha-keto acid aminotransferase (ASPTA6), EC 2.6.1.12
   L-Alanine + Oxaloacetate ⇌ L-Aspartate + Pyruvate  (cytosol)
   Genes: WP_020334524.1

6. Asparagine synthase (glutamine-hydrolysing) (ASNS1), EC 6.3.5.4
   L-Aspartate + ATP + L-Glutamine + H2O → AMP + L-Asparagine + L-Glutamate + H+ + Diphosphate  (cytosol)
   Genes: WP_020333366.1

7. L-asparaginase (ASNN), EC 3.5.1.38
   L-Asparagine + H2O → L-Aspartate + Ammonium  (cytosol)
   Genes: WP_020334548.1 or WP_024373075.1

8. L-aspartase (ASPT), EC 4.3.1.1
   L-Aspartate → Fumarate + Ammonium  (cytosol)
   Genes: WP_020336214.1

9. Aspartate semialdehyde dehydrogenase  irreversible (ASADi), EC 1.2.1.11
   4-Phospho-L-aspartate + H+ + NADPH → L-Aspartate 4-semialdehyde + NADP+ + Phosphate  (cytosol)
   Genes: WP_014232557.1

10. L-asparaginase (ASNNpp), EC 3.5.1.38
   L-Asparagine + H2O → L-Aspartate + Ammonium  (periplasm)
   Genes: WP_020334548.1

Genes: WP_020334606.1, WP_014231230.1, WP_031334744.1, WP_014232557.1, WP_020334548.1, WP_024373075.1, WP_020333366.1, WP_020336214.1, WP_014232358.1, WP_020333866.1, WP_020334368.1, WP_020334524.1, WP_020333659.1